# Tryptophan metabolism - Notothenia coriiceps (black rockcod)
KEGG pathway ncc00380
Organism: Notothenia coriiceps (black rockcod) (Eukaryotes > Animals > Fishes > other Teleostei)
Derived from the reference map by orthology, which does not show that the pathway is active here.
Class: Metabolism > Amino acid metabolism

[Tryptophan metabolism, tryptophan => kynurenine => 2-aminomuconate (module M00038, complete in this genome)]
Step 1: L-Tryptophan => L-Formylkynurenine. L-Tryptophan + Oxygen <=> L-Formylkynurenine (R00678, EC 1.13.11.11, 1.13.11.52). Catalysed by tryptophan 2,3-dioxygenase: tdo2a (104953720); indoleamine 2,3-dioxygenase: 104966201.
Step 2: L-Formylkynurenine => L-Kynurenine. L-Formylkynurenine + H2O <=> Formate + L-Kynurenine (R01959, EC 3.5.1.9). Catalysed by arylformamidase: afmid (104950181).
Step 3: L-Kynurenine => 3-Hydroxy-L-kynurenine. L-Kynurenine + Oxygen + NADPH + H+ <=> 3-Hydroxy-L-kynurenine + NADP+ + H2O (R01960, EC 1.14.13.9). Catalysed by kynurenine 3-monooxygenase: kmo (104948599).
Step 4: 3-Hydroxy-L-kynurenine => 3-Hydroxyanthranilate. 3-Hydroxy-L-kynurenine + H2O <=> 3-Hydroxyanthranilate + L-Alanine (R02668, EC 3.7.1.3). Catalysed by kynureninase: kynu (104952150).
Step 5: 3-Hydroxyanthranilate => 2-Amino-3-carboxymuconate semialdehyde. 3-Hydroxyanthranilate + Oxygen <=> 2-Amino-3-carboxymuconate semialdehyde (R02665, EC 1.13.11.6). Catalysed by 3-hydroxyanthranilate 3,4-dioxygenase: haao (104948631).
Step 6: 2-Amino-3-carboxymuconate semialdehyde => 2-Aminomuconate semialdehyde. 2-Amino-3-carboxymuconate semialdehyde <=> 2-Aminomuconate semialdehyde + CO2 (R04323, EC 4.1.1.45). Catalysed by aminocarboxymuconate-semialdehyde decarboxylase: acmsd (104955288).
Step 7: 2-Aminomuconate semialdehyde => 2-Aminomuconate. 2-Aminomuconate semialdehyde + NAD+ + H2O <=> 2-Aminomuconate + H+ + NADH (R03889, EC 1.2.1.32). Catalysed by aminomuconate-semialdehyde dehydrogenase: aldh8a1 (104963126).

[Melatonin biosynthesis, animals, tryptophan => serotonin => melatonin (module M00037, partly present)]
Step 1: L-Tryptophan => 5-Hydroxy-L-tryptophan. Tetrahydrobiopterin + L-Tryptophan + Oxygen <=> 5-Hydroxy-L-tryptophan + Dihydrobiopterin + H2O (R01814, EC 1.14.16.4). Catalysed by tryptophan 5-monooxygenase: tph1a (104964502), 104965427.
Step 2: 5-Hydroxy-L-tryptophan => Serotonin. Reaction R02701. No gene is listed for this step.
Step 3: Serotonin => N-Acetylserotonin. Acetyl-CoA + Serotonin <=> CoA + N-Acetylserotonin (R02911, EC 2.3.1.87). Catalysed by arylalkylamine N-acetyltransferase: aanat2 (104953103), aanat1 (104955756).
Step 4: N-Acetylserotonin => Melatonin. S-Adenosyl-L-methionine + N-Acetylserotonin <=> S-Adenosyl-L-homocysteine + Melatonin (R03130, EC 2.1.1.4). Catalysed by acetylserotonin O-methyltransferase: asmt2 (104942862).

[Further reactions]
- Indole-3-acetaldehyde => Indole-3-acetate. Indole-3-acetaldehyde + NAD+ + H2O <=> Indole-3-acetate + NADH + H+ (R02678, EC 1.2.1.3). Catalysed by aldehyde dehydrogenase (NAD+): 104944191, 104957501, 104957502, aldh3a2b (104958813), 104960140; aldehyde dehydrogenase family 9 member A1: 104949684, aldh9a1 (104957497); aldehyde dehydrogenase family 7 member A1: aldh7a1 (104947674).
- L-Tryptophan => Indolepyruvate. L-Tryptophan + H2O + Oxygen <=> Indolepyruvate + Ammonia + Hydrogen peroxide (R00677, EC 1.4.3.2). Catalysed by L-amino-acid oxidase: 104942625.
- L-Formylkynurenine => Formylanthranilate. L-Formylkynurenine + H2O <=> Formylanthranilate + L-Alanine (R03936, EC 3.7.1.3). Catalysed by kynureninase: kynu.
- Formylanthranilate => Anthranilate. Formylanthranilate + H2O <=> Formate + Anthranilate (R00988, EC 3.5.1.9). Catalysed by arylformamidase: afmid.
- L-Kynurenine => Anthranilate. L-Kynurenine + H2O <=> Anthranilate + L-Alanine (R00987, EC 3.7.1.3). Catalysed by kynureninase: kynu.
- L-Kynurenine => 4-(2-Aminophenyl)-2,4-dioxobutanoate. L-Kynurenine + 2-Oxoglutarate <=> 4-(2-Aminophenyl)-2,4-dioxobutanoate + L-Glutamate (R01956, EC 2.6.1.7). Catalysed by kynurenine---oxoglutarate transaminase / cysteine-S-conjugate beta-lyase / glutamine---phenylpyruvate transaminase: kyat1 (104946129), ccbl2 (104955761); kynurenine/2-aminoadipate aminotransferase: aadat (104951126).
- 3-Hydroxy-L-kynurenine => 4-(2-Amino-3-hydroxyphenyl)-2,4-dioxobutanoate. 3-Hydroxy-L-kynurenine + 2-Oxoglutarate <=> 4-(2-Amino-3-hydroxyphenyl)-2,4-dioxobutanoate + L-Glutamate (R04171, EC 2.6.1.7). Catalysed by kynurenine---oxoglutarate transaminase / cysteine-S-conjugate beta-lyase / glutamine---phenylpyruvate transaminase: kyat1, ccbl2; kynurenine/2-aminoadipate aminotransferase: aadat.
- 3-Hydroxykynurenamine => 4,8-Dihydroxyquinoline. 3-Hydroxykynurenamine + Oxygen <=> 4,8-Dihydroxyquinoline + Ammonia + Hydrogen peroxide (R04907, EC 1.4.3.4). Catalysed by monoamine oxidase: 104941588, 104948919.
- 2-Oxoadipate => Glutaryl-CoA. 2-Oxoadipate + CoA + NAD+ <=> Glutaryl-CoA + CO2 + NADH + H+ (R01933, EC 1.2.1.-). Catalysed by 2-oxoglutarate dehydrogenase E2 component (dihydrolipoamide succinyltransferase): dlst (104963636), 104964429; 2-oxoadipate dehydrogenase E1 component: 104940829.
- Glutaryl-CoA => Crotonoyl-CoA. Glutaryl-CoA + Electron-transferring flavoprotein <=> Crotonoyl-CoA + Reduced electron-transferring flavoprotein + CO2 (R02488, EC 1.3.8.6). Catalysed by glutaryl-CoA dehydrogenase: gcdh (104942041), gcdha (104967895).
- Crotonoyl-CoA => (S)-3-Hydroxybutanoyl-CoA. (S)-3-Hydroxybutanoyl-CoA <=> Crotonoyl-CoA + H2O (R03026, EC 4.2.1.17). Catalysed by enoyl-CoA hydratase: echs1 (104961349); enoyl-CoA hydratase / 3-hydroxyacyl-CoA dehydrogenase / 3,2-trans-enoyl-CoA isomerase: ehhadh (104957955); enoyl-CoA hydratase / long-chain 3-hydroxyacyl-CoA dehydrogenase: hadhab (104942173).
- (S)-3-Hydroxybutanoyl-CoA => Acetoacetyl-CoA. (S)-3-Hydroxybutanoyl-CoA + NAD+ <=> Acetoacetyl-CoA + NADH + H+ (R01975, EC 1.1.1.35). Catalysed by 3-hydroxyacyl-CoA dehydrogenase: hadh (104953566); enoyl-CoA hydratase / 3-hydroxyacyl-CoA dehydrogenase / 3,2-trans-enoyl-CoA isomerase: ehhadh.
- Acetoacetyl-CoA => Acetyl-CoA. 2 Acetyl-CoA <=> CoA + Acetoacetyl-CoA (R00238, EC 2.3.1.9). Catalysed by acetyl-CoA C-acetyltransferase: acat2 (104947003), acat1 (104950759).
- 5-Hydroxy-L-tryptophan => 5-Hydroxy-N-formylkynurenine. 5-Hydroxy-L-tryptophan + Oxygen <=> 5-Hydroxy-N-formylkynurenine (R02702, EC 1.13.11.52). Catalysed by indoleamine 2,3-dioxygenase: 104966201.
- 5-Hydroxy-N-formylkynurenine => 5-Hydroxykynurenine. 5-Hydroxy-N-formylkynurenine + H2O <=> 5-Hydroxykynurenine + Formate (R04911, EC 3.5.1.9). Catalysed by arylformamidase: afmid.
- 5-Hydroxykynurenamine => 4,6-Dihydroxyquinoline. 5-Hydroxykynurenamine + H2O + Oxygen <=> 4,6-Dihydroxyquinoline + Ammonia + Hydrogen peroxide + H2O (R04908, EC 1.4.3.4). Catalysed by monoamine oxidase: 104941588, 104948919.
- Serotonin => 5-Hydroxyindoleacetaldehyde. Serotonin + H2O + Oxygen <=> 5-Hydroxyindoleacetaldehyde + Ammonia + Hydrogen peroxide (R02908, EC 1.4.3.4). Catalysed by monoamine oxidase: 104941588, 104948919.
- 5-Hydroxyindoleacetaldehyde => 5-Hydroxyindoleacetate. 5-Hydroxyindoleacetaldehyde + NAD+ + H2O <=> 5-Hydroxyindoleacetate + H+ + NADH (R04903, EC 1.2.1.3). Catalysed by aldehyde dehydrogenase (NAD+): 104944191, 104957501, 104957502, aldh3a2b, 104960140; aldehyde dehydrogenase family 9 member A1: 104949684, aldh9a1; aldehyde dehydrogenase family 7 member A1: aldh7a1.
- 5-Hydroxyindoleacetate => 5-Methoxyindoleacetate. S-Adenosyl-L-methionine + 5-Hydroxyindoleacetate <=> S-Adenosyl-L-homocysteine + 5-Methoxyindoleacetate (R04905, EC 2.1.1.4). Catalysed by acetylserotonin O-methyltransferase: asmt2.
- Serotonin => Formyl-5-hydroxykynurenamine. Serotonin + Oxygen <=> Formyl-5-hydroxykynurenamine (R02909, EC 1.13.11.52). Catalysed by indoleamine 2,3-dioxygenase: 104966201.
- Melatonin => Formyl-N-acetyl-5-methoxykynurenamine. Melatonin + Oxygen <=> Formyl-N-acetyl-5-methoxykynurenamine (R03628, EC 1.13.11.52). Catalysed by indoleamine 2,3-dioxygenase: 104966201.
- Tryptamine => Indole-3-acetaldehyde. Tryptamine + H2O + Oxygen <=> Indole-3-acetaldehyde + Ammonia + Hydrogen peroxide (R02173, EC 1.4.3.22, 1.4.3.4). Catalysed by monoamine oxidase: 104941588, 104948919; diamine oxidase: aoc1 (104965259).

[Modules complete in this genome]
- Tryptophan metabolism, tryptophan => kynurenine => 2-aminomuconate (M00038)
